Pathway: Biosynthesis of various plant secondary metabolites - Microbacterium limosum
KEGG pathway mliy00999
Organism: Microbacterium limosum (Prokaryotes > Bacteria > Actinomycetota > Microbacterium)
Projected from a reference pathway through KEGG orthologs, so not all of it need apply to this organism.
Class: Metabolism > Biosynthesis of other secondary metabolites

## Reactions
* L-Methionine => S-Adenosyl-L-methionine. Orthophosphate + Diphosphate + S-Adenosyl-L-methionine <=> ATP + L-Methionine + H2O (R00177, EC 2.5.1.6). Catalysed by S-adenosylmethionine synthetase: metK (RYJ27_06540).
* cis-beta-D-Glucosyl-2-hydroxycinnamate => cis-2-Hydroxycinnamate. cis-beta-D-Glucosyl-2-hydroxycinnamate + H2O <=> cis-2-Hydroxycinnamate + D-Glucose (R04998, EC 3.2.1.21). Catalysed by beta-glucosidase: RYJ27_00580, RYJ27_02035.
